# Hypertrophic cardiomyopathy - Colobus angolensis palliatus (Angola colobus)
KEGG pathway cang05410
Organism: Colobus angolensis palliatus (Angola colobus) (Eukaryotes > Animals > Mammals > Primates)
The steps and any description are KEGG's general ones. This genome's genes are matched to them by orthology.
Class: Human Diseases > Cardiovascular disease

Hypertrophic cardiomyopathy (HCM) is a primary myocardial disorder with an autosomal dominant pattern of inheritance that is characterized by hypertrophy of the left ventricles with histological features of myocyte hypertrophy, myfibrillar disarray, and interstitial fibrosis. HCM is one of the most common inherited cardiac disorders, with a prevalence in young adults of 1 in 500. Hundreds of mutations in the genes that encode protein constituents of the sarcomere have been identified in HCM. These mutations increase the Ca2+ sensitivity of cardiac myofilaments. Increased myofilament Ca2+ sensitivity is expected to increase the ATP utilization by actomyosin at submaximal Ca2+ concentrations, which might cause an imbalance in energy supply and demand in the heart under severe stress. The inefficient use of ATP suggests that an inability to maintain normal ATP levels could be the central abnormality. This theory might be supported by the discovery of the role of a mutant PRKAG2 gene in HCM, which in active form acts as a central sensing mechanism protecting cells from depletion of ATP supplies. The increase in the myfilament Ca2+ sensitivity well account for the diastolic dysfunction of model animals as well as human patients of HCM. It has been widely proposed that left ventricular hypertrophy is not a primary manifestation but develops as compensatory response to sarcomere dysfunction.

Interactions and regulation (reference wiring, genes placed by orthology):
Key: -> activation, -| inhibition, => induced expression, =| repressed expression, --- binding, -+- dissociation, ..> indirect effect, -/- lost interaction, ... state change.
LAMA2/LAMA1 --- DAG1
DAG1 --- DAG1
DAG1 --- DMD
DMD --- ACTB/ACTG1/105527739 [ACTB_G1]
ITGB1 group (ITGB1, ITGB3, ITGB4, ITGB5, ITGB6, ITGB7, ITGB8) --- ACTB/ACTG1/105527739 [ACTB_G1]
SSPN --- the complex of SGCD + SGCG/SGCZ + SGCB + SGCA/SGCE
DTNA --- the complex of SNTA1/SNTB1/SNTB2 + NOS1 + DMD
CAV3 --- NOS1
TNNC1 --- TNNI3; TNNT2
TNNT2 --- TNNI3; TPM1 group (TPM1, TPM2, TPM3, TPM4, 105509672 [TPM3], 105514649 [TPM3], 105523059 [TPM3])
TNNI3 --- ACTC1
ACTC1 --- TPM1 group; MYH6/MYH7
MYH6/MYH7 --- MYL3
MYBPC3 --- MYH6/MYH7

Genes:
ACE (105515963): angiotensin-converting enzyme isoform X1 [K01283; EC 3.4.15.1]
TNF (105513728): tumor necrosis factor [K03156]
CACNA1C (105503912): voltage-dependent L-type calcium channel subunit alpha-1C isoform X1 [K04850]
CACNA1D (105515441): voltage-dependent L-type calcium channel subunit alpha-1D isoform X1 [K04851]
CACNA1F (105514987): voltage-dependent L-type calcium channel subunit alpha-1F isoform X1 [K04853]
CACNA1S (105504320): voltage-dependent L-type calcium channel subunit alpha-1S [K04857]
CACNA2D1 (105501674): voltage-dependent calcium channel subunit alpha-2/delta-1 isoform X1 [K04858]
CACNA2D2 (105509667): voltage-dependent calcium channel subunit alpha-2/delta-2 isoform X1 [K04859]
CACNA2D3 (105515471): voltage-dependent calcium channel subunit alpha-2/delta-3 [K04860]
CACNA2D4 (105503909): voltage-dependent calcium channel subunit alpha-2/delta-4 [K04861]
CACNB1 (105503132): voltage-dependent L-type calcium channel subunit beta-1 isoform X1 [K04862]
CACNB2 (105527536): voltage-dependent L-type calcium channel subunit beta-2 isoform X1 [K04863]
CACNB3 (105507647): voltage-dependent L-type calcium channel subunit beta-3 isoform X1 [K04864]
CACNB4 (105512569): voltage-dependent L-type calcium channel subunit beta-4 isoform X1 [K04865]
CACNG1 (105517038): voltage-dependent calcium channel gamma-1 subunit [K04866]
CACNG2 (105527821): voltage-dependent calcium channel gamma-2 subunit [K04867]
CACNG3 (105523449): voltage-dependent calcium channel gamma-3 subunit [K04868]
CACNG4 (105503565): voltage-dependent calcium channel gamma-4 subunit [K04869]
CACNG5 (105516254): voltage-dependent calcium channel gamma-5 subunit [K04870]
CACNG6 (105524213): voltage-dependent calcium channel gamma-6 subunit isoform X1 [K04871]
CACNG7 (105524212): voltage-dependent calcium channel gamma-7 subunit [K04872]
CACNG8 (105524215): LOW QUALITY PROTEIN: voltage-dependent calcium channel gamma-8 subunit [K04873]
RYR2 (105507323): ryanodine receptor 2 [K04962]
IL6 (105513330): interleukin-6 isoform X1 [K05405]
IGF1 (105506748): insulin-like growth factor I isoform X1 [K05459]
LAMA2 (105518612): laminin subunit alpha-2 [K05637]
LAMA1 (105523104): laminin subunit alpha-1 [K05637]
ACTB (105523205): actin beta/gamma 1 [K05692]
ACTG1 (105524675): actin beta/gamma 1 [K05692]
105527739: actin beta/gamma 1 [K05692]
ITGB1 (105521847): integrin beta-1 [K05719]
SLC8A2 (105501001): sodium/calcium exchanger 2 [K05849]
SLC8A1 (105507442): sodium/calcium exchanger 1 isoform X1 [K05849]
SLC8A3 (105517218): sodium/calcium exchanger 3 isoform X1 [K05849]
ATP2A1 (105505616): sarcoplasmic/endoplasmic reticulum calcium ATPase 1 isoform X1 [K05853; EC 7.2.2.10]
ATP2A2 (105507727): sarcoplasmic/endoplasmic reticulum calcium ATPase 2 isoform X1 [K05853; EC 7.2.2.10]
ATP2A3 (105515642): LOW QUALITY PROTEIN: sarcoplasmic/endoplasmic reticulum calcium ATPase 3 [K05853; EC 7.2.2.10]
TNNC1 (105523834): troponin C, slow skeletal and cardiac muscles [K05865]
DAG1 (105509700): dystroglycan 1 [K06265]
ITGA2B (105510369): integrin alpha-IIb [K06476]
ITGA1 (105509853): integrin alpha-1 [K06480]
ITGA2 (105509855): integrin alpha-2 isoform X1 [K06481]
ITGA3 (105524607): integrin alpha-3 [K06482]
ITGA4 (105524239): integrin alpha-4 [K06483]
ITGA5 (105503537): integrin alpha-5 [K06484]
ITGA6 (105514539): integrin alpha-6 [K06485]
ITGAV (105507806): integrin alpha-V isoform X1 [K06487]
ITGB3 (105526547): integrin beta-3 [K06493]
ITGB4 (105515230): integrin beta-4 isoform X1 [K06525]
ITGA7 (105500580): integrin alpha-7 isoform X1 [K06583]
ITGA8 (105506207): integrin alpha-8 isoform X1 [K06584]
ITGA9 (105519885): integrin alpha-9 [K06585]
ITGA10 (105518329): integrin alpha-10 isoform X1 [K06586]
ITGA11 (105510513): integrin alpha-11 [K06587]
ITGB5 (105517981): integrin beta-5 [K06588]
ITGB6 (105515325): integrin beta-6 isoform X1 [K06589]
ITGB7 (105503578): integrin beta-7 [K06590]
ITGB8 (105513318): integrin beta-8 isoform X1 [K06591]
PRKAA2 (105511429): 5'-AMP-activated protein kinase catalytic subunit alpha-2 [K07198; EC 2.7.11.31]
PRKAA1 (105513523): 5'-AMP-activated protein kinase catalytic subunit alpha-1 isoform X1 [K07198; EC 2.7.11.31]
PRKAB1 (105502311): 5'-AMP-activated protein kinase, regulatory beta subunit [K07199]
PRKAB2 (105518315): 5'-AMP-activated protein kinase, regulatory beta subunit [K07199]
PRKAG3 (105504715): 5'-AMP-activated protein kinase, regulatory gamma subunit [K07200]
PRKAG1 (105507639): 5'-AMP-activated protein kinase, regulatory gamma subunit [K07200]
PRKAG2 (105511348): 5'-AMP-activated protein kinase, regulatory gamma subunit [K07200]
TPM3 (105501997): tropomyosin alpha-3 chain isoform X1 [K09290]
105509672: tropomyosin alpha-3 chain-like isoform X1 [K09290]
105514649: tropomyosin alpha-3 chain-like isoform X1 [K09290]
105523059: tropomyosin alpha-3 chain-like isoform X1 [K09290]
AGT (105505479): angiotensinogen isoform X1 [K09821]
DMD (105522567): dystrophin [K10366]
TPM1 (105510579): tropomyosin alpha-1 chain isoform X1 [K10373]
TPM2 (105517777): tropomyosin beta chain isoform X1 [K10374]
TPM4 (105519782): tropomyosin alpha-4 chain [K10375]
TNNI3 (105504870): troponin I, cardiac muscle [K12044]
TNNT2 (105504324): troponin T, cardiac muscle isoform X1 [K12045]
ACTC1 (105505005): actin, alpha cardiac muscle 1 [K12314]
SGCD (105515761): delta-sarcoglycan [K12563]
SGCG (105523839): gamma-sarcoglycan [K12564]
SGCA (105524612): alpha-sarcoglycan [K12565]
SGCB (105524690): beta-sarcoglycan [K12566]
TTN (105513194): titin [K12567; EC 2.7.11.1]
MYBPC3 (105527132): myosin-binding protein C, cardiac-type [K12568]
EMD (105521648): emerin [K12569]
105524641: emerin [K12569]
LMNA (105502058): lamin A/C [K12641]
MYL3 (105509762): myosin light chain 3 [K12749]
CAV3 (105525600): caveolin-3 [K12959]
NOS1 (105502297): LOW QUALITY PROTEIN: nitric oxide synthase, brain [K13240; EC 1.14.13.39]
TGFB1 (105507882): transforming growth factor beta-1 [K13375]
TGFB2 (105502787): transforming growth factor beta-2 isoform X1 [K13376]
TGFB3 (105517128): transforming growth factor beta-3 [K13377]
EDN1 (105526645): endothelin-1 [K16366]
MYH6 (105503758): myosin-6 [K17751]
MYH7 (105503759): myosin-7 [K17751]
SSPN (105515213): sarcospan [K22194]
SNTA1 (105524343): alpha-syntrophin [K24063]
SNTB1 (105511061): beta-syntrophin [K24064]
SNTB2 (105513304): beta-syntrophin [K24064]
DTNA (105512991): dystrobrevin alpha [K26998]
SGCE (105521052): epsilon-sarcoglycan [K27061]
SGCZ (105506669): zeta-sarcoglycan [K27062]
